Tetrahydrofolate biosynthesis in Acinetobacter kyonggiensis

Class: Cofactor biosynthesis. Proteins placed by automatic annotation (unreviewed entries).

Sub-pathway: 2-amino-4-hydroxy-6-hydroxymethyl-7,8-dihydropteridine diphosphate from 7,8-dihydroneopterin triphosphate
Step 3 of 4: dihydroneopterin aldolase (EC 4.1.2.25). Genes: SAMN05421643_106129 (A0A1H3IFH9)
  7,8-dihydroneopterin = 6-hydroxymethyl-7,8-dihydropterin + glycolaldehyde [RHEA:10540]

Sub-pathway: 7,8-dihydrofolate from 2-amino-4-hydroxy-6-hydroxymethyl-7,8-dihydropteridine diphosphate and 4-aminobenzoate
Step 1 of 2: dihydropteroate synthase (EC 2.5.1.15). Genes: SAMN05421643_107150 (A0A1H3IYE4)
  (7,8-dihydropterin-6-yl)methyl diphosphate + 4-aminobenzoate = 7,8-dihydropteroate + diphosphate [RHEA:19949]
Step 2 of 2: tetrahydrofolate synthase (EC 6.3.2.17); dihydrofolate synthase (EC 6.3.2.12). Genes: SAMN05421643_12037 (A0A1H3LUR2)
  (6S)-5,6,7,8-tetrahydrofolyl-(gamma-L-Glu)(n) + L-glutamate + ATP = (6S)-5,6,7,8-tetrahydrofolyl-(gamma-L-Glu)(n+1) + ADP + phosphate + H(+) [RHEA:10580]
  7,8-dihydropteroate + L-glutamate + ATP = 7,8-dihydrofolate + ADP + phosphate + H(+) [RHEA:23584]
  10-formyltetrahydrofolyl-(gamma-L-Glu)(n) + L-glutamate + ATP = 10-formyltetrahydrofolyl-(gamma-L-Glu)(n+1) + ADP + phosphate + H(+) [RHEA:51904]
  (6R)-5,10-methylenetetrahydrofolyl-(gamma-L-Glu)(n) + L-glutamate + ATP = (6R)-5,10-methylenetetrahydrofolyl-(gamma-L-Glu)(n+1) + ADP + phosphate + H(+) [RHEA:51912]

Sub-pathway: 5,6,7,8-tetrahydrofolate from 7,8-dihydrofolate
Step 1 of 1: dihydrofolate reductase (EC 1.5.1.3). Genes: SAMN05421643_101127 (A0A1H3FK97)
  (6S)-5,6,7,8-tetrahydrofolate + NADP(+) = 7,8-dihydrofolate + NADPH + H(+) [RHEA:15009]

Not placed at a step:
Other members. Genes: SAMN05421643_10194 (A0A1H3FHT7), SAMN05421643_106130 (A0A1H3IGR2)
